Pathway: Arginine biosynthesis - Clostridium cellulovorans
KEGG pathway ccb00220
Organism: Clostridium cellulovorans (Prokaryotes > Bacteria > Clostridia > Clostridium)
The steps and any description are KEGG's general ones. This genome's genes are matched to them by orthology.
Class: Metabolism > Amino acid metabolism

Ornithine biosynthesis, glutamate => ornithine (module M00028, complete in this genome)
1. L-Glutamate => N-Acetyl-L-glutamate. Acetyl-CoA + L-Glutamate <=> CoA + N-Acetyl-L-glutamate (R00259, EC 2.3.1.1). Catalysed by glutamate N-acetyltransferase / amino-acid N-acetyltransferase: Clocel_4045; N-acetylglutamate synthase: Clocel_0297.
2. N-Acetyl-L-glutamate => N-Acetyl-L-glutamate 5-phosphate. ATP + N-Acetyl-L-glutamate <=> ADP + N-Acetyl-L-glutamate 5-phosphate (R02649, EC 2.7.2.8). Catalysed by acetylglutamate kinase: Clocel_2147.
3. N-Acetyl-L-glutamate 5-phosphate => N-Acetyl-L-glutamate 5-semialdehyde. N-Acetyl-L-glutamate 5-semialdehyde + Orthophosphate + NADP+ <=> N-Acetyl-L-glutamate 5-phosphate + NADPH + H+ (R03443, EC 1.2.1.38). Catalysed by N-acetyl-gamma-glutamyl-phosphate reductase: Clocel_2610, Clocel_4046.
4. N-Acetyl-L-glutamate 5-semialdehyde => N-Acetylornithine. N-Acetylornithine + 2-Oxoglutarate <=> N-Acetyl-L-glutamate 5-semialdehyde + L-Glutamate (R02283, EC 2.6.1.11). Catalysed by acetylornithine/N-succinyldiaminopimelate aminotransferase: Clocel_4047.
5. N-Acetylornithine <=> L-Ornithine. N-Acetylornithine + L-Glutamate <=> L-Ornithine + N-Acetyl-L-glutamate (R02282, EC 2.3.1.35). Catalysed by glutamate N-acetyltransferase / amino-acid N-acetyltransferase: Clocel_4045.

Arginine biosynthesis, ornithine => arginine (module M00844, complete in this genome)
1. Carbamoyl phosphate + L-Ornithine => L-Citrulline. Carbamoyl phosphate + L-Ornithine <=> Orthophosphate + L-Citrulline (R01398, EC 2.1.3.3). Catalysed by ornithine carbamoyltransferase: Clocel_4042, Clocel_2146.
2. L-Citrulline + L-Aspartate => N-(L-Arginino)succinate. ATP + L-Citrulline + L-Aspartate <=> AMP + Diphosphate + N-(L-Arginino)succinate (R01954, EC 6.3.4.5). Catalysed by argininosuccinate synthase: Clocel_1311.
3. N-(L-Arginino)succinate => L-Arginine + Fumarate. N-(L-Arginino)succinate <=> Fumarate + L-Arginine (R01086, EC 4.3.2.1). Catalysed by argininosuccinate lyase: Clocel_1312.

Ornithine-ammonia cycle (module M00978, partly present)
1. Ammonia => L-Glutamine. ATP + L-Glutamate + Ammonia <=> ADP + Orthophosphate + L-Glutamine (R00253, EC 6.3.1.2). Catalysed by glutamine synthetase: Clocel_3873.
2. L-Glutamine => Carbamoyl phosphate. 2 ATP + L-Glutamine + HCO3- + H2O <=> 2 ADP + Orthophosphate + L-Glutamate + Carbamoyl phosphate (R00575, EC 6.3.5.5). Catalysed by carbamoyl-phosphate synthase large subunit: Clocel_1964, Clocel_1563, Clocel_4043; carbamoyl-phosphate synthase small subunit: Clocel_1562, Clocel_4044.
3. Carbamoyl phosphate => L-Citrulline. Reaction R01398 (Clocel_4042, Clocel_2146), as in step 1 of module M00844.
4. L-Citrulline => N-(L-Arginino)succinate. Reaction R01954 (Clocel_1311), as in step 2 of module M00844.
5. N-(L-Arginino)succinate => L-Arginine. Reaction R01086 (Clocel_1312), as in step 3 of module M00844.
6. L-Arginine => CO2 + Ammonia. Reaction R13308. No gene is listed for this step.

Further reactions
L-Arginine => L-Ornithine + Urea. L-Arginine + H2O <=> L-Ornithine + Urea (R00551, EC 3.5.3.1). Catalysed by arginase: Clocel_1668.
L-Glutamate <=> Ammonia. L-Glutamate + NADP+ + H2O <=> 2-Oxoglutarate + Ammonia + NADPH + H+ (R00248, EC 1.4.1.4). Catalysed by glutamate dehydrogenase (NADP+): Clocel_1284.
L-Glutamine => Ammonia. L-Glutamine + H2O <=> L-Glutamate + Ammonia (R00256, EC 6.3.5.5). Catalysed by carbamoyl-phosphate synthase large subunit: Clocel_1964, Clocel_1563, Clocel_4043; carbamoyl-phosphate synthase small subunit: Clocel_1562, Clocel_4044.
2-Oxoglutarate => L-Glutamate. L-Aspartate + 2-Oxoglutarate <=> Oxaloacetate + L-Glutamate (R00355, EC 2.6.1.1). Catalysed by aspartate aminotransferase: Clocel_3812, Clocel_2059; aspartate aminotransferase: Clocel_1948.

Compounds on the reference map, across all species
CO2; Ammonia; L-Glutamate; 2-Oxoglutarate; L-Aspartate; L-Arginine; L-Glutamine; L-Ornithine; Urea; Fumarate; Carbamoyl phosphate; L-Citrulline; N-Acetylornithine; N-Acetyl-L-glutamate; Urea-1-carboxylate; N-Acetyl-L-glutamate 5-semialdehyde; N-(L-Arginino)succinate; N-Acetyl-L-glutamate 5-phosphate; N-Acetyl-L-citrulline; LysW-L-glutamate; LysW-L-glutamyl 5-phosphate; LysW-L-glutamate 5-semialdehyde; LysW-L-ornithine

Modules complete in this genome
Ornithine biosynthesis, glutamate => ornithine (M00028)
Arginine biosynthesis, ornithine => arginine (M00844)

Related pathways
Citrate cycle (TCA cycle); Pyrimidine metabolism; Alanine, aspartate and glutamate metabolism; Arginine and proline metabolism; D-Amino acid metabolism; Nitrogen metabolism
